Lipids in Streptomyces silaceus ACCC40021
Subsystem of EMBL GEMs Streptomyces silaceus ACCC40021, a genome-scale metabolic model of Streptomyces silaceus ACCC40021. It holds 6 reactions and 6 genes.
The model file names no subsystems; reactions are grouped by the subsystem or pathway that their identifiers have in BiGG, VMH, KEGG or MetaCyc, so a group may be only a fragment of its pathway.

1. Acetyl CoA C acyltransferase  decanoyl CoA, EC 2.3.1.16
   Acetyl-CoA + Decanoyl CoA ⇌ 3-Oxododecanoyl-CoA + Coenzyme A  (cytosol)
   Genes: WP_076685769.1

2. Acetyl CoA C acyltransferase  dodecanoyl CoA
   Acetyl-CoA + Dodecanoyl CoA n C120CoA ⇌ 3-Oxotetradecanoyl-CoA + Coenzyme A  (cytosol)
   Genes: WP_076685769.1

3. Acyl CoA dehydrogenase  2 methylbutnoyl CoA, EC 1.3.99.2
   O2 + 2 2-Methylbutanoyl-CoA → 2 H2O + 2 Trans-2-Methylbut-2-enoyl-CoA  (cytosol)
   Genes: WP_062778178.1

4. Acyl CoA dehydrogenase  decanoyl CoA, EC 1.1.1, 1.3.99.3
   Nicotinamide adenine dinucleotide + Decanoyl CoA ⇌ Trans-Dec-2-enoyl-CoA + H+ + Nicotinamide adenine dinucleotide - reduced  (cytosol)
   Genes: WP_062778615.1 or WP_076686990.1

5. Acyl CoA dehydrogenase  dodecanoyl CoA
   Nicotinamide adenine dinucleotide + Dodecanoyl CoA n C120CoA ⇌ H+ + Nicotinamide adenine dinucleotide - reduced + Trans Dodec 2 enoyl CoA  (cytosol)
   Genes: WP_062778615.1 or WP_076686990.1

6. B-ketoacyl synthetase (n-C14:0), EC 2.3.1.41
   Acetyl-CoA + 17 H+ + 6 Malonyl-CoA + 12 Nicotinamide adenine dinucleotide phosphate - reduced → 6 CO2 + 7 Coenzyme A + 5 H2O + 12 Nicotinamide adenine dinucleotide phosphate + Tetradecanoate (n-C14:0)  (cytosol)
   Genes: WP_076684755.1 and WP_076686538.1

Genes: WP_076685769.1, WP_062778178.1, WP_062778615.1, WP_076686990.1, WP_076684755.1, WP_076686538.1